A KEGG organism pathway
Organism: Culicoides brevitarsis (Eukaryotes > Animals > Insects > Diptera)
Genes are placed on KEGG's reference pathway by orthology. The organism may not use every step.

[Genes]
  E(z) (134835828): histone-lysine N-methyltransferase E(z) [K11430; EC 2.1.1.356]
  escl (134827504): polycomb protein EED [K11462]
  Su(z)12 (134828160): polycomb protein suz12-A isoform X1 [K11463]
  Caf1-55 (134827812): chromatin assembly factor 1 p55 subunit [K10752]
  Pcl (134834519): polycomb protein Pcl [K11485]
  Jarid2 (134832163): titin [K11478]
  calypso (134836892): ubiquitin carboxyl-terminal hydrolase calypso [K08588; EC 3.4.19.12]
  sxc (134828352): UDP-N-acetylglucosamine--peptide N-acetylglucosaminyltransferase 110 kDa subunit [K09667; EC 2.4.1.255]
  134830677: transcriptional repressor protein YY1-like [K09201]
  134834000: transcription factor YY2-like [K09201]
  134835267: LOW QUALITY PROTEIN: uncharacterized protein LOC134835267 [K23219]
  FoxK (134834518): forkhead box protein K2 isoform X1 [K09404]
  Sce (134836594): E3 ubiquitin-protein ligase RING1 [K10695; EC 2.3.2.27]
  Sfmbt (134831437): polycomb protein Sfmbt isoform X1 [K26269]
  aurB (134829888): aurora kinase [K11479; EC 2.7.11.1]
  eff (134835829): ubiquitin-conjugating enzyme E2-17 kDa [K06689; EC 2.3.2.23]
  [EC:2.3.2.23]
  Usp16-45 (134836127): ubiquitin carboxyl-terminal hydrolase 16/45 [K11844; EC 3.4.19.12]
  Kdm2 (134828221): jmjC domain-containing histone demethylation protein 1 [K10276; EC 1.14.11.27]
  134836298: S-phase kinase-associated protein 1-like [K03094]
  134836302: S-phase kinase-associated protein 1-like [K03094]
  134836395: S-phase kinase-associated protein 1-like [K03094]
  Usp7 (134829667): ubiquitin carboxyl-terminal hydrolase 7 [K11838; EC 3.4.19.12]
  l(3)73Ah (134837011): polycomb group RING finger protein 3 [K11488]
  134831524: casein kinase II subunit beta [K03115]
  134834561: DDB1- and CUL4-associated factor 7 [K11805]
  134836120: DDB1- and CUL4-associated factor 7-like [K11805]
  134829409: testis-expressed protein 10 homolog [K14827]
  nej (134835748): CREB-binding protein isoform X1 [K04498; EC 2.3.1.48]
  Dp (134832700): transcription factor Dp-1 [K04683]
  Max (134833626): protein max isoform X1 [K04453]
  134835147: lethal(3)malignant brain tumor-like protein 1 [K24387]
  134834942: chromobox protein homolog 1-like [K11586]
  wds (134838262): WD repeat-containing protein 5 [K14963]
  HDAC1 (134829854): histone deacetylase HDAC1 [K06067; EC 3.5.1.98]

This pathway is Polycomb repressive complex - Culicoides brevitarsis.
KEGG pathway cbri03083
Class: Genetic Information Processing > Chromosome
